# Glycosphingolipid biosynthesis - globo and isoglobo series - Pistacia vera (pistachio)
KEGG pathway pvy00603
Organism: Pistacia vera (pistachio) (Eukaryotes > Plants > Eudicots > Sumac family)
Derived from the reference map by orthology, which does not show that the pathway is active here.
Class: Metabolism > Glycan biosynthesis and metabolism

[Reactions]
Lactosylceramide => Globotriaosylceramide. UDP-D-galactose + Lactosylceramide <=> UDP + Globotriaosylceramide (R05960, EC 2.4.1.228). Catalysed by lactosylceramide 4-alpha-galactosyltransferase: 116108748, 116119642, 116119668, 116133248, 116133751, 116133752.
Globotriaosylceramide => Lactosylceramide. H2O + Globotriaosylceramide <=> D-Galactose + Lactosylceramide (R05961, EC 3.2.1.22). Catalysed by alpha-galactosidase: 116107564, 116109788, 116126778, 116126779, 116126794, 116126803, 116129752.
Globoside => Globotriaosylceramide. H2O + Globoside <=> N-Acetyl-D-galactosamine + Globotriaosylceramide (R05963, EC 3.2.1.52). Catalysed by hexosaminidase: 116112265, 116125770, 116125794, 116146532.
Globoside => IV4-alpha-Gal-Gb4Cer. UDP-D-galactose + Globoside <=> UDP + IV4-alpha-Gal-Gb4Cer (R11376, EC 2.4.1.228). Catalysed by lactosylceramide 4-alpha-galactosyltransferase: 116108748, 116119642, 116119668, 116133248, 116133751, 116133752.
NORint => NOR2 antigen. UDP-D-galactose + NORint <=> UDP + NOR2 antigen (R11377, EC 2.4.1.228). Catalysed by lactosylceramide 4-alpha-galactosyltransferase: 116108748, 116119642, 116119668, 116133248, 116133751, 116133752.
